Bacterial cellulose biosynthesis in Dyella solisilvae

Class: Glycan metabolism. Proteins placed by automatic annotation (unreviewed entries).

Member: cellulose synthase (UDP-forming) (EC 2.4.1.12). Genes: DVT68_01525 (A0A370KDH7)
  [(1->4)-beta-D-glucosyl](n) + UDP-alpha-D-glucose = [(1->4)-beta-D-glucosyl](n+1) + UDP + H(+) [RHEA:19929]
Other members. Genes: DVT68_01545 (A0A370KA85), DVT68_01555 (A0A370KA89)
